# Clade-specific metabolism

Organism: Oryza sativa Kitaake
Source: MapMan bin assignment (PLAZA 5.0)

Clade-specific metabolism > Brassicaceae (11):
- OsKitaake02g020500
- OsKitaake02g062400
- OsKitaake02g260000
- OsKitaake02g260100
- OsKitaake02g272900
- OsKitaake03g025600
- OsKitaake03g234600
- OsKitaake03g276700
- OsKitaake03g294300
- OsKitaake09g104400
- OsKitaake09g194000

Identifier: 30
Child terms with annotated genes: Clade-specific metabolism > Brassicaceae (11)
